Organism: Durio zibethinus
Source: MapMan bin assignment (PLAZA 5.0)

Sulfhydryl oxidase (1):
Duzib052G0352

Carrier (2):
Duzib248G1404, Duzib051G0001

MapMan bin: Protein modification > cysteine disulfide formation > mitochondrion
Identifier: 18.12.3
Parent bin: Protein modification > cysteine disulfide formation
Child terms with annotated genes: Protein modification > cysteine disulfide formation > mitochondrion > sulfhydryl oxidase (ERV1) (1); Protein modification > cysteine disulfide formation > mitochondrion > disulfide carrier protein (MIA40) (2)
